Lipoprotein biosynthesis (signal peptide cleavage) in Mycoplasmopsis glycophila

Class: Protein modification. Proteins placed by automatic annotation (unreviewed entries).

Other members. Genes: lspA (NCTC10194_00113, A0A449AUF6)
